Pentose phosphate pathway in Caballeronia cordobensis

Class: Carbohydrate degradation. Proteins placed by automatic annotation (unreviewed entries).

Sub-pathway: D-ribose 5-phosphate from D-ribulose 5-phosphate (non-oxidative stage)
Step 1 of 1: ribose-5-phosphate isomerase (EC 5.3.1.6). Genes: rpiA (AWB70_06397, A0A158JDP9)
  aldehydo-D-ribose 5-phosphate = D-ribulose 5-phosphate [RHEA:14657]

Sub-pathway: D-glyceraldehyde 3-phosphate and beta-D-fructose 6-phosphate from D-ribose 5-phosphate and D-xylulose 5-phosphate (non-oxidative stage)
Step 2 of 3: transaldolase (EC 2.2.1.2). Genes: tal (AWB70_00782, A0A158FDG4)
  D-sedoheptulose 7-phosphate + D-glyceraldehyde 3-phosphate = D-erythrose 4-phosphate + beta-D-fructose 6-phosphate [RHEA:17053]

Sub-pathway: D-ribulose 5-phosphate from D-glucose 6-phosphate (oxidative stage)
Step 1 of 3: glucose-6-phosphate dehydrogenase (NADP(+)) (EC 1.1.1.49); glucose-6-phosphate dehydrogenase [NAD(P)(+)] (EC 1.1.1.363). Genes: zwf (AWB70_00703, A0A158FBT8), zwf (AWB70_03878, A0A158HVY9), zwf (AWB70_05240, A0A158IRL0)
  D-glucose 6-phosphate + NADP(+) = 6-phospho-D-glucono-1,5-lactone + NADPH + H(+) [RHEA:15841]
Step 2 of 3: 6-phosphogluconolactonase (EC 3.1.1.31). Genes: pgl (AWB70_00704, A0A158FBU4)
  6-phospho-D-glucono-1,5-lactone + H2O = 6-phospho-D-gluconate + H(+) [RHEA:12556]
Step 3 of 3: phosphogluconate dehydrogenase (NADP(+)-dependent, decarboxylating) (EC 1.1.1.44). Genes: AWB70_07235 (A0A158JPL6)
  6-phospho-D-gluconate + NADP(+) = D-ribulose 5-phosphate + CO2 + NADPH [RHEA:10116]

Not placed at a step:
Other members. Genes: AWB70_01237 (A0A158FSE7)
